Organism: Lacticaseibacillus camelliae DSM 22697 = JCM 13995. Proteins placed by automatic annotation (unreviewed entries).

Sub-pathway: L-seryl-tRNA(Sec) from L-serine and tRNA(Sec)
Step 1 of 1: serine--tRNA ligase (EC 6.1.1.11). Genes: serS (FC75_GL000607, A0A0R2FB98)
  tRNA(Ser) + L-serine + ATP = L-seryl-tRNA(Ser) + AMP + diphosphate + H(+) [RHEA:12292]
  tRNA(Sec) + L-serine + ATP = L-seryl-tRNA(Sec) + AMP + diphosphate + H(+) [RHEA:42580]

Pathway: selenocysteinyl-tRNA(Sec) biosynthesis (aminoacyl-trna biosynthesis) in Lacticaseibacillus camelliae DSM 22697 = JCM 13995.
